# Other types of O-glycan biosynthesis - Aphidius gifuensis
KEGG pathway agif00514
Organism: Aphidius gifuensis (Eukaryotes > Animals > Insects > Hymenoptera)
Genes are placed on KEGG's reference pathway by orthology. The organism may not use every step.
Class: Metabolism > Glycan biosynthesis and metabolism

O-linked glycosylation is the attachment of monosaccharides to the hydroxyl groups of amino acids, mostly serine and threonine, and is found in eukaryotes, archaea and bacteria. O-glycans exhibit diverse types of modifications where the innermost monosaccharide is N-acetylgalactosamine (map00512), mannose in mammals (map00515), and others (this map) including N-acetylglucosamine, fucose, glucose, galactose, mannose in yeast and arabinose in plants.

## Reactions
- UDP-alpha-D-galactose + Procollagen 5-hydroxy-L-lysine <=> UDP + 5-(D-Galactosyloxy)-L-lysine-procollagen (R03380, EC 2.4.1.50). Catalysed by collagen beta-1,O-galactosyltransferase: 122857071; lysyl hydroxylase/galactosyltransferase/glucosyltransferase: Plod (122848610).
- UDP-glucose + 5-(D-Galactosyloxy)-L-lysine-procollagen <=> UDP + 1,2-D-Glucosyl-5-D-(galactosyloxy)-L-lysine-procollagen (R04491, EC 2.4.1.66). Catalysed by lysyl hydroxylase/galactosyltransferase/glucosyltransferase: Plod.
- UDP-N-acetyl-D-galactosamine + [Protein]-L-serine <=> UDP + Tn antigen (R05907, EC 2.4.1.41). Catalysed by polypeptide N-acetylgalactosaminyltransferase: 122848965, Pgant2 (122852331), 122853691, Pgant6 (122854475), Pgant9 (122855253), Pgant7 (122856586), Pgant5 (122858403), Pgant35A (122858600).
- UDP-D-galactose + Tn antigen <=> UDP + Thomsen-Friedenreich antigen (R05908, EC 2.4.1.122). Catalysed by glycoprotein-N-acetylgalactosamine 3-beta-galactosyltransferase: 122853300, 122856266, C1GalTA (122857203).
- Dolichyl phosphate D-mannose + [Protein]-L-serine <=> Dolichyl phosphate + G13027 (R07620, EC 2.4.1.109). Catalysed by dolichyl-phosphate-mannose-protein mannosyltransferase: rt (122852756), twisted (122854683).
- UDP-D-xylose + G13051 <=> UDP + G03532 (R09290, EC 2.4.2.42). Catalysed by UDP-D-xylose:beta-D-glucoside alpha-1,3-D-xylosyltransferase: shams (122848716).
- GDP-L-fucose + [Protein]-L-serine <=> GDP + G13052 (R09295, EC 2.4.1.221). Catalysed by peptide-O-fucosyltransferase: O-fut2 (122849925), O-fut1 (122857543).
- UDP-N-acetyl-D-glucosamine + G13052 <=> UDP + G13053 (R09296, EC 2.4.1.222). Catalysed by fringe: fng (122855200).
- UDP-N-acetyl-D-glucosamine + [Protein]-L-serine <=> UDP + G12573 (R09304, EC 2.4.1.255). Catalysed by protein O-GlcNAc transferase: sxc (122856611); EGF domain-specific O-GlcNAc transferase: Eogt (122860589).
- UDP-D-glucose + [Protein]-L-serine <=> UDP + G13051 (R09315, EC 2.4.1.376). Catalysed by EGF-domain serine glucosyl/xylosyltransferase: 122860918.
- UDP-D-glucose + G13052 <=> UDP + G10981 (R09316, EC 2.4.1.-). Catalysed by UDP-glucose:O-linked fucose beta-1,3-glucosyltransferase: 122858317.
- UDP-D-glucuronate + Thomsen-Friedenreich antigen <=> UDP + Glucuronylated core 1 glycans (linear) (R12482, EC 2.4.1.135). Catalysed by beta-1,3-glucuronyltransferase P: GlcAT-P (122858136).
- UDP-D-xylose + G03532 <=> UDP + G10913 (R12637, EC 2.4.2.62). Catalysed by xylosyl alpha-1,3-xylosyltransferase: Xxylt (122859188).

## Other genes on the map
- FucTB (122854287): alpha-(1,3)-fucosyltransferase 10 isoform X1 [K09669; EC 2.4.1.221]
